Selenocysteinyl-tRNA(Sec) biosynthesis in Marinobacter salsuginis

Class: Aminoacyl-tRNA biosynthesis. Proteins placed by automatic annotation (unreviewed entries).

Sub-pathway: L-seryl-tRNA(Sec) from L-serine and tRNA(Sec)
Step 1 of 1: serine--tRNA ligase (EC 6.1.1.11). Genes: serS (MS5N3_01160, A0A5M3PIJ9)
  tRNA(Ser) + L-serine + ATP = L-seryl-tRNA(Ser) + AMP + diphosphate + H(+) [RHEA:12292]
  tRNA(Sec) + L-serine + ATP = L-seryl-tRNA(Sec) + AMP + diphosphate + H(+) [RHEA:42580]
